Organism: Prosthecobacter debontii. Proteins placed by automatic annotation (unreviewed entries).

Sub-pathway: D-glyceraldehyde 3-phosphate and glycerone phosphate from D-glucose
Step 2 of 4: glucose-6-phosphate isomerase (EC 5.3.1.9). Genes: pgi (SAMN02745166_01459, A0A1T4XGL5)
  alpha-D-glucose 6-phosphate = beta-D-fructose 6-phosphate [RHEA:11816]
Step 3 of 4: 6-phosphofructokinase (EC 2.7.1.11). Genes: SAMN02745166_01855 (A0A1T4XS55), pfkA (SAMN02745166_03876, A0A1T4YPN8)
  beta-D-fructose 6-phosphate + ATP = beta-D-fructose 1,6-bisphosphate + ADP + H(+) [RHEA:16109]
Step 3 of 4: 6-phosphofructokinase (EC 2.7.1.11); diphosphate--fructose-6-phosphate 1-phosphotransferase (EC 2.7.1.90). Genes: pfkA (SAMN02745166_00731, A0A1T4WV72)
  beta-D-fructose 6-phosphate + ATP = beta-D-fructose 1,6-bisphosphate + ADP + H(+) [RHEA:16109]
  beta-D-fructose 6-phosphate + diphosphate = beta-D-fructose 1,6-bisphosphate + phosphate + H(+) [RHEA:13613]
Step 4 of 4: fructose-bisphosphate aldolase (EC 4.1.2.13). Genes: SAMN02745166_02312 (A0A1T4Y1M7)
  beta-D-fructose 1,6-bisphosphate = D-glyceraldehyde 3-phosphate + dihydroxyacetone phosphate [RHEA:14729]

Sub-pathway: D-glyceraldehyde 3-phosphate from glycerone phosphate
Step 1 of 1: triose-phosphate isomerase (EC 5.3.1.1). Genes: tpiA (SAMN02745166_01360, A0A1T4XD01)
  D-glyceraldehyde 3-phosphate = dihydroxyacetone phosphate [RHEA:18585]

Sub-pathway: pyruvate from D-glyceraldehyde 3-phosphate
Step 2 of 5: phosphoglycerate kinase (EC 2.7.2.3). Genes: pgk (SAMN02745166_01359, A0A1T4XB60)
  (2R)-3-phosphoglycerate + ATP = (2R)-3-phospho-glyceroyl phosphate + ADP [RHEA:14801]
Step 3 of 5: phosphoglycerate mutase (2,3-diphosphoglycerate-dependent) (EC 5.4.2.11); phosphoglycerate mutase (2,3-diphosphoglycerate-independent) (EC 5.4.2.12). Genes: gpmI (SAMN02745166_00325, A0A1T4WJS9)
  (2R)-2-phosphoglycerate = (2R)-3-phosphoglycerate [RHEA:15901]
Step 4 of 5: phosphopyruvate hydratase (EC 4.2.1.11). Genes: eno (SAMN02745166_03134, A0A1T4YF51)
  (2R)-2-phosphoglycerate = phosphoenolpyruvate + H2O [RHEA:10164]
Step 5 of 5: pyruvate kinase (EC 2.7.1.40). Genes: SAMN02745166_03228 (A0A1T4YHQ3)
  pyruvate + ATP = phosphoenolpyruvate + ADP + H(+) [RHEA:18157]

Pathway: glycolysis (carbohydrate degradation) in Prosthecobacter debontii.
